Cell wall organisation > lignin > monolignol biosynthesis > cinnamyl-alcohol dehydrogenase
Zostera marina, MapMan bin assignment (PLAZA 5.0)

Identifier: 21.6.1.8
Parent bin: Cell wall organisation > lignin > monolignol biosynthesis

Genes assigned to this bin (1):
- Zosma05g30120
